One subsystem of EMBL GEMs Bacillus solani FJAT 18043, a genome-scale metabolic model of Bacillus solani FJAT 18043: 19 reactions and 17 genes.
The model file names no subsystems; reactions are grouped by the subsystem or pathway that their identifiers have in BiGG, VMH, KEGG or MetaCyc, so a group may be only a fragment of its pathway.

1. Arginase, EC 3.5.3.1
   L-Arginine + H2O → Urea + L Ornithine  (cytosol)
   Genes: WP_053477962.1

2. Ornithine carbamoyltransferase, EC 2.1.3.3
   Carbamoyl phosphate + L Ornithine ⇌ L-Citrulline + H+ + Phosphate  (cytosol)
   Genes: WP_056683514.1

3. Ornithine transaminase, EC 2.6.1.13
   2-Oxoglutarate + L Ornithine → L-Glutamate + L-Glutamate 5-semialdehyde  (cytosol)
   Genes: WP_056686110.1

4. Histidinol phosphate transaminase, EC 2.6.1.9
   L-Glutamate + 3-(Imidazol-4-yl)-2-oxopropyl phosphate → 2-Oxoglutarate + H+ + L-Histidinol phosphate  (cytosol)
   Genes: WP_053476800.1 or WP_056686440.1

5. Ornithine transacetylase, EC 2.3.1.35
   N2-Acetyl-L-ornithine + L-Glutamate ⇌ N-Acetyl-L-glutamate + L Ornithine  (cytosol)
   Genes: WP_056683504.1

6. D alanyl aminopeptidase, EC 3.4.13.22
   D-Alanyl-D-alanine + H2O → 2 D-Alanine  (extracellular space)
   Genes: WP_053477911.1

7. Dihydroxy acid dehydratase  2 3 dihydroxy 3 methylpentanoate
   (R)-2,3-Dihydroxy-3-methylpentanoate → H2O + R 2 Oxo 3 methylpentanoate  (cytosol)

8. Isoleucine dehydrogenase, EC 1.4.1.20, 1.4.1.9
   H2O + L-Isoleucine + NAD+ ⇌ H+ + NADH + Ammonium + R 2 Oxo 3 methylpentanoate  (cytosol)
   Genes: WP_053476942.1

9. Imidazole glycerol 3 phosphate synthase, EC 2.4.2.-, 4.1.3.-, 4.3.2.
   L-Glutamine + 5-[(5-phospho-1-deoxyribulos-1-ylamino)methylideneamino]-1-(5-phosphoribosyl)imidazole-4-carboxamide → 5-Amino-1-(5-Phospho-D-ribosyl)imidazole-4-carboxamide + D-erythro-1-(Imidazol-4-yl)glycerol 3-phosphate + L-Glutamate + 2 H+  (cytosol)
   Genes: WP_056686434.1

10. Imidazoleglycerol phosphate dehydratase, EC 4.2.1.19
   D-erythro-1-(Imidazol-4-yl)glycerol 3-phosphate + H+ → H2O + 3-(Imidazol-4-yl)-2-oxopropyl phosphate  (cytosol)
   Genes: WP_053478802.1

11. Imidazolonepropionase, EC 3.5.2, 3.5.2.7
   H2O + 4-Imidazolone-5-propanoate → N-Formimidoyl-L-glutamate  (cytosol)
   Genes: WP_056682005.1

12. Formimidoylglutamase, EC 3.5.3.8
   H2O + N-Formimidoyl-L-glutamate → L-Glutamate + Formamide  (cytosol)
   Genes: WP_053477916.1

13. Methylmalonate semialdehyde dehydrogenase  acylating
   CoA + NAD+ + S Methylmalonate semialdehyde → CO2 + NADH + Propanoyl-CoA  (cytosol)

14. Phosphoribosyl AMP cyclohydrolase, EC 3.5.4.19
   H+ + H2O + 1-(5-Phosphoribosyl)-AMP → 1-(5-Phosphoribosyl)-5-[(5-phosphoribosylamino)methylideneamino]imidazole-4-carboxamide  (cytosol)
   Genes: WP_056686431.1

15. O succinylhomoserine lyase  methanethiol, EC 4.2.99.9
   O-Succinyl-L-homoserine + Methanethiol → H+ + L-Methionine + Succinate  (cytosol)
   Genes: WP_056684722.1

16. L methionine S oxide reductase  H2O2
   Hydrogen peroxide + L-Methionine → H2O + L Methionine S oxide  (cytosol)
   Genes: WP_053476349.1

17. L methionine S oxide reductase  trdrd, EC 1.8.4.13, 1.8.4.14
   Reduced thioredoxin + L Methionine S oxide → H2O + L-Methionine + Oxidized thioredoxin  (cytosol)
   Genes: WP_053476349.1

18. Tryptophanase  L cysteine, EC 4.4.1.1, 4.4.1.28, 4.4.1.8
   L-Cysteine + H2O → H+ + Hydrogen sulfide + Ammonium + Pyruvate  (cytosol)
   Genes: WP_053477096.1

19. 2 keto 4 methylthiobutyrate transamination
   L-Aspartate + 2-keto-4-methylthiobutyrate → L-Methionine + Oxaloacetate  (cytosol)
   Genes: WP_053477412.1

Subsystem: Amino acids and related molecules